Type VI secretion system in Pacificitalea manganoxidans DY25

Genome GCF_002504165.1 (Alphaproteobacteria); 14 of 25 orthologous groups present.

- TssA, Type VI secretion system cap component TssA/VasJ/EvfE, contains ImpA_N domain (COG3515): CBW24_RS04410 (WP_097372798.1, 396 aa)
- TssB, Type VI secretion system sheath component TssB/VipA/Hcp2 (COG3516): CBW24_RS04405 (WP_088663245.1, 174 aa)
- TssC, Type VI secretion system sheath component TssC/VipB (COG3517): CBW24_RS04400 (WP_097372797.1, 496 aa)
- TssD, Type VI secretion system tube protein TssD/Hcp (COG3157): CBW24_RS04395 (WP_097372796.1, 159 aa)
- TssE, Type VI secretion system baseplate component TssE (COG3518): CBW24_RS04390 (WP_097372795.1, 202 aa)
- TssF, Type VI secretion system baseplate component TssF/VasA (COG3519): CBW24_RS04385 (WP_097372794.1, 654 aa)
- TssG, Type VI secretion system baseplate component TssG (COG3520): CBW24_RS04380 (WP_097372793.1, 334 aa)
- TssI, Type VI secretion system spike component VgrG/TssI (COG3501): CBW24_RS04430 (WP_097372800.1, 651 aa)
- TssK, Type VI secretion system baseplate component TssK/ImpJ/VasE (COG3522): CBW24_RS04440 (WP_097372802.1, 444 aa)
- TssL, Type VI secretion system membrane component TssL/VasF/DotU (COG3455): CBW24_RS04445 (WP_097372803.1, 531 aa)
- TssM, Type VI secretion system membrane component TssM/ImcF/VasK (COG3523): CBW24_RS04450 (WP_157773064.1, 1197 aa)
- Fha1, Type VI secretion system component, contains N-terminal FHA domain (COG3456): CBW24_RS04420 (WP_097372799.1, 486 aa)
- PAAR, Type VI secretion system tip component, contains N-terminal Pro-Ala-Ala-Arg (PAAR) domain (COG4104): CBW24_RS03735 (WP_097372722.1, 225 aa), CBW24_RS08020 (WP_097373254.1, 98 aa)
- TagF, Type VI secretion system regulator TagF/ImpM/SciT (COG3913): CBW24_RS04455 (WP_097372805.1, 330 aa)
Not found in this genome: TssJ (COG3521), TssN (COG6047), TssO (COG6048), TagJ (COG4455), TagO (COG6040), Tai4 (COG6045), Tsi6 (COG6042), Tsi6 (COG6043), TsiV (COG6046), Tae4 (COG6044), VasL (COG6041)
